Pathway: Valine, leucine and isoleucine biosynthesis - Capillimicrobium parvum
KEGG pathway sbae00290
Organism: Capillimicrobium parvum (Prokaryotes > Bacteria > Actinomycetota > Capillimicrobium)
The steps and any description are KEGG's general ones. This genome's genes are matched to them by orthology.
Class: Metabolism > Amino acid metabolism

Valine/isoleucine biosynthesis, pyruvate => valine / 2-oxobutanoate => isoleucine (module M00019, complete in this genome)
(1) Pyruvate => (S)-2-Acetolactate. (S)-2-Acetolactate + CO2 <=> 2 Pyruvate (R00226, EC 2.2.1.6). Catalysed by acetolactate synthase I/II/III large subunit: ilvB_2 (DSM104329_02648), ilvB_3 (DSM104329_05092), alsS (DSM104329_05639); acetolactate synthase I/III small subunit: ilvH (DSM104329_02649).
(2) (S)-2-Acetolactate <=> 3-Hydroxy-3-methyl-2-oxobutanoic acid (R05071, EC 1.1.1.86). Catalysed by ketol-acid reductoisomerase: ilvC (DSM104329_02661).
(3) 3-Hydroxy-3-methyl-2-oxobutanoic acid <=> (R)-2,3-Dihydroxy-3-methylbutanoate. (R)-2,3-Dihydroxy-3-methylbutanoate + NADP+ <=> 3-Hydroxy-3-methyl-2-oxobutanoic acid + NADPH + H+ (R04440, EC 1.1.1.86). Catalysed by ketol-acid reductoisomerase: ilvC.
Alternative to steps 2-3: (S)-2-Acetolactate => (R)-2,3-Dihydroxy-3-methylbutanoate. (R)-2,3-Dihydroxy-3-methylbutanoate + NADP+ <=> (S)-2-Acetolactate + NADPH + H+ (R04439, EC 1.1.1.86). Catalysed by ketol-acid reductoisomerase: ilvC.
(4) (R)-2,3-Dihydroxy-3-methylbutanoate => 3-Methyl-2-oxobutanoic acid. (R)-2,3-Dihydroxy-3-methylbutanoate <=> 3-Methyl-2-oxobutanoic acid + H2O (R04441, EC 4.2.1.9). Catalysed by dihydroxy-acid dehydratase: ilvD_1 (DSM104329_02259), ilvD_2 (DSM104329_03838).
(5) 3-Methyl-2-oxobutanoic acid => L-Valine. L-Valine + 2-Oxoglutarate <=> 3-Methyl-2-oxobutanoic acid + L-Glutamate (R01214, EC 2.6.1.42). Catalysed by branched-chain amino acid aminotransferase: ilvE_1 (DSM104329_02686), ilvE_2 (DSM104329_02909).
(6) New starting compound: 2-Oxobutanoate => (S)-2-Aceto-2-hydroxybutanoate. Pyruvate + 2-Oxobutanoate <=> (S)-2-Aceto-2-hydroxybutanoate + CO2 (R08648, EC 2.2.1.6). Catalysed by acetolactate synthase I/II/III large subunit: ilvB_2, ilvB_3, alsS; acetolactate synthase I/III small subunit: ilvH.
(7) (S)-2-Aceto-2-hydroxybutanoate <=> (R)-3-Hydroxy-3-methyl-2-oxopentanoate (R05069, EC 1.1.1.86). Catalysed by ketol-acid reductoisomerase: ilvC.
(8) (R)-3-Hydroxy-3-methyl-2-oxopentanoate <=> (R)-2,3-Dihydroxy-3-methylpentanoate. (R)-2,3-Dihydroxy-3-methylpentanoate + NADP+ <=> (R)-3-Hydroxy-3-methyl-2-oxopentanoate + NADPH + H+ (R05068, EC 1.1.1.86). Catalysed by ketol-acid reductoisomerase: ilvC.
(9) (R)-2,3-Dihydroxy-3-methylpentanoate => (S)-3-Methyl-2-oxopentanoic acid. (R)-2,3-Dihydroxy-3-methylpentanoate <=> (S)-3-Methyl-2-oxopentanoic acid + H2O (R05070, EC 4.2.1.9). Catalysed by dihydroxy-acid dehydratase: ilvD_1, ilvD_2.
(10) (S)-3-Methyl-2-oxopentanoic acid => L-Isoleucine. L-Isoleucine + 2-Oxoglutarate <=> (S)-3-Methyl-2-oxopentanoic acid + L-Glutamate (R02199, EC 2.6.1.42). Catalysed by branched-chain amino acid aminotransferase: ilvE_1, ilvE_2.

Leucine biosynthesis, 2-oxoisovalerate => 2-oxoisocaproate (module M00432, complete in this genome)
(1) 3-Methyl-2-oxobutanoic acid + Acetyl-CoA => alpha-Isopropylmalate. alpha-Isopropylmalate + CoA <=> Acetyl-CoA + 3-Methyl-2-oxobutanoic acid + H2O (R01213, EC 2.3.3.13). Catalysed by 2-isopropylmalate synthase: leuA (DSM104329_02679), cimA (DSM104329_02687).
(2) alpha-Isopropylmalate <=> (2R,3S)-3-Isopropylmalate. alpha-Isopropylmalate <=> 2-Isopropylmaleate + H2O (R03968, EC 4.2.1.33). Catalysed by 3-isopropylmalate/(R)-2-methylmalate dehydratase large subunit: leuC_1 (DSM104329_02683), leuC_2 (DSM104329_05578); 3-isopropylmalate/(R)-2-methylmalate dehydratase small subunit: leuD1 (DSM104329_02684), dmdB (DSM104329_05579). Then: (2R,3S)-3-Isopropylmalate <=> 2-Isopropylmaleate + H2O (R04001, EC 4.2.1.33). Catalysed by 3-isopropylmalate/(R)-2-methylmalate dehydratase large subunit: leuC_1, leuC_2; 3-isopropylmalate/(R)-2-methylmalate dehydratase small subunit: leuD1, dmdB.
(3) (2R,3S)-3-Isopropylmalate => 4-Methyl-2-oxopentanoate. (2R,3S)-3-Isopropylmalate + NAD+ <=> (2S)-2-Isopropyl-3-oxosuccinate + NADH + H+ (R04426, EC 1.1.1.85). Catalysed by 3-isopropylmalate dehydrogenase: leuB (DSM104329_02685). Then: 4-Methyl-2-oxopentanoate + CO2 <=> (2S)-2-Isopropyl-3-oxosuccinate (R01652). Non-enzymatic.

Isoleucine biosynthesis, pyruvate => 2-oxobutanoate (module M00535, partly present)
(1) Pyruvate => (R)-2-Methylmalate. Reaction R07399. No gene is listed for this step.
(2) (R)-2-Methylmalate => 2-Methylmaleate. (R)-2-Methylmalate <=> 2-Methylmaleate + H2O (R03896, EC 4.2.1.35). Catalysed by 3-isopropylmalate/(R)-2-methylmalate dehydratase large subunit: leuC_1, leuC_2; 3-isopropylmalate/(R)-2-methylmalate dehydratase small subunit: leuD1, dmdB.
(3) 2-Methylmaleate => D-erythro-3-Methylmalate. 2-Methylmaleate + H2O <=> D-erythro-3-Methylmalate (R03898, EC 4.2.1.35). Catalysed by 3-isopropylmalate/(R)-2-methylmalate dehydratase large subunit: leuC_1, leuC_2; 3-isopropylmalate/(R)-2-methylmalate dehydratase small subunit: leuD1, dmdB.
(4) D-erythro-3-Methylmalate => 2-Oxobutanoate. 2-Oxobutanoate + CO2 + NADH + H+ <=> D-erythro-3-Methylmalate + NAD+ (R00994, EC 1.1.1.85). Catalysed by 3-isopropylmalate dehydrogenase: leuB.

Further reactions
L-Threonine => 2-Oxobutanoate. L-Threonine <=> 2-Oxobutanoate + Ammonia (R00996, EC 4.3.1.19). Catalysed by threonine dehydratase: tdcB (DSM104329_01763).
3-Methyl-2-oxobutanoic acid => L-Valine. L-Valine + H2O + NAD+ <=> 3-Methyl-2-oxobutanoic acid + Ammonia + NADH + H+ (R01434, EC 1.4.1.9). Catalysed by leucine dehydrogenase: ldh_2 (DSM104329_04601).
(S)-3-Methyl-2-oxopentanoic acid => L-Isoleucine. L-Isoleucine + NAD+ + H2O <=> (S)-3-Methyl-2-oxopentanoic acid + Ammonia + NADH + H+ (R02196, EC 1.4.1.9). Catalysed by leucine dehydrogenase: ldh_2.
L-Leucine <=> 4-Methyl-2-oxopentanoate. L-Leucine + H2O + NAD+ <=> 4-Methyl-2-oxopentanoate + Ammonia + NADH + H+ (R01088, EC 1.4.1.9). Catalysed by leucine dehydrogenase: ldh_2.
L-Leucine <=> 4-Methyl-2-oxopentanoate. L-Leucine + 2-Oxoglutarate <=> 4-Methyl-2-oxopentanoate + L-Glutamate (R01090, EC 2.6.1.42). Catalysed by branched-chain amino acid aminotransferase: ilvE_1, ilvE_2.

Modules complete in this genome
Valine/isoleucine biosynthesis, pyruvate => valine / 2-oxobutanoate => isoleucine (M00019)
Isoleucine biosynthesis, threonine => 2-oxobutanoate => isoleucine (M00570)
Leucine biosynthesis, 2-oxoisovalerate => 2-oxoisocaproate (M00432)
